A KEGG organism pathway
Organism: Acinetobacter portensis (Prokaryotes > Bacteria > other Gammaproteobacteria > Acinetobacter)
The steps and any description are KEGG's general ones. This genome's genes are matched to them by orthology.

Reaction sequence 1 (genes listed for only part of it):
1) GTP => 2,5-Diamino-6-(5-phospho-D-ribosylamino)pyrimidin-4(3H)-one. GTP + 4 H2O <=> Formate + 2,5-Diamino-6-(5-phospho-D-ribosylamino)pyrimidin-4(3H)-one + 2 Orthophosphate (R00425, EC 3.5.4.25). Catalysed by GTP cyclohydrolase II: ribA (MZO21_01520); 3,4-dihydroxy 2-butanone 4-phosphate synthase / GTP cyclohydrolase II: ribBA (MZO21_12365).
2) 2,5-Diamino-6-(5-phospho-D-ribosylamino)pyrimidin-4(3H)-one => 5-Amino-6-(5'-phosphoribosylamino)uracil. 2,5-Diamino-6-(5-phospho-D-ribosylamino)pyrimidin-4(3H)-one + H2O <=> 5-Amino-6-(5'-phosphoribosylamino)uracil + Ammonia (R03459, EC 3.5.4.26). Catalysed by diaminohydroxyphosphoribosylaminopyrimidine deaminase / 5-amino-6-(5-phosphoribosylamino)uracil reductase: ribD (MZO21_11710).
3) 5-Amino-6-(5'-phosphoribosylamino)uracil => 5-Amino-6-(5'-phospho-D-ribitylamino)uracil. 5-Amino-6-(5'-phospho-D-ribitylamino)uracil + NADP+ <=> 5-Amino-6-(5'-phosphoribosylamino)uracil + NADPH + H+ (R03458, EC 1.1.1.193). Catalysed by diaminohydroxyphosphoribosylaminopyrimidine deaminase / 5-amino-6-(5-phosphoribosylamino)uracil reductase: ribD.
4) 5-Amino-6-(5'-phospho-D-ribitylamino)uracil => 5-Amino-6-(1-D-ribitylamino)uracil. Reaction R07280. No gene is listed for this step.
5) New starting compound: D-Ribulose 5-phosphate => L-3,4-Dihydroxybutan-2-one 4-phosphate. D-Ribulose 5-phosphate <=> L-3,4-Dihydroxybutan-2-one 4-phosphate + Formate (R07281, EC 4.1.99.12). Catalysed by 3,4-dihydroxy 2-butanone 4-phosphate synthase: ribB (MZO21_09245); 3,4-dihydroxy 2-butanone 4-phosphate synthase / GTP cyclohydrolase II: ribBA.
6) 5-Amino-6-(1-D-ribitylamino)uracil + L-3,4-Dihydroxybutan-2-one 4-phosphate => 6,7-Dimethyl-8-(D-ribityl)lumazine. 5-Amino-6-(1-D-ribitylamino)uracil + L-3,4-Dihydroxybutan-2-one 4-phosphate <=> 6,7-Dimethyl-8-(D-ribityl)lumazine + 2 H2O + Orthophosphate (R04457, EC 2.5.1.78). Catalysed by 6,7-dimethyl-8-ribityllumazine synthase: ribE (MZO21_12370).
7) 6,7-Dimethyl-8-(D-ribityl)lumazine => Riboflavin. 2 6,7-Dimethyl-8-(D-ribityl)lumazine <=> Riboflavin + 5-Amino-6-(1-D-ribitylamino)uracil (R00066, EC 2.5.1.9). Catalysed by riboflavin synthase: MZO21_00730, MZO21_11700.
8) Riboflavin => FMN. ATP + Riboflavin <=> ADP + FMN (R00549, EC 2.7.1.26). Catalysed by riboflavin kinase / FMN adenylyltransferase: ribF (MZO21_00125).
9) FMN => FAD. ATP + FMN <=> Diphosphate + FAD (R00161, EC 2.7.7.2). Catalysed by riboflavin kinase / FMN adenylyltransferase: ribF.

Further reactions:
* FMN => Riboflavin. FMN + H2O <=> Riboflavin + Orthophosphate (R00548, EC 3.1.3.2). Catalysed by acid phosphatase (class A): MZO21_04405.
* FMN => Reduced FMN. Reduced FMN + NADP+ <=> FMN + NADPH + H+ (R05706, EC 1.5.1.38). Catalysed by FMN reductase: msuE (MZO21_00740).
* Dimethylallyl diphosphate => Dimethylallyl phosphate. Dimethylallyl diphosphate + H2O <=> Dimethylallyl phosphate + Orthophosphate (R12896, EC 3.6.1.-). Catalysed by ADP-ribose diphosphatase: MZO21_11570.
* Prenol => Dimethylallyl phosphate. Prenol + ATP <=> Dimethylallyl phosphate + ADP (R12897, EC 2.7.1.-). Catalysed by hydroxyethylthiazole kinase: thiM (MZO21_05870).

The pathway described above: Riboflavin metabolism - Acinetobacter portensis
KEGG pathway apot00740
Class: Metabolism > Metabolism of cofactors and vitamins
